MapMan bin: RNA processing > organelle machinery > pre-mRNA splicing > plastidial RNA splicing > group-II intron splicing > splicing factor (WSL4)
Species: Triticum aestivum
Database: MapMan bin assignment (PLAZA 5.0)
Identifier: 16.11.4.1.1.11
Parent bin: RNA processing > organelle machinery > pre-mRNA splicing > plastidial RNA splicing > group-II intron splicing

Genes assigned to this bin (3):
- LOC123107532 (pentatricopeptide repeat-containing protein At1g09900)
- LOC123180187 (pentatricopeptide repeat-containing protein At1g09900)
- LOC123188761 (pentatricopeptide repeat-containing protein At1g09900)
